Putative Transporters in Provencibacterium massiliense Marseille P2780
Subsystem of EMBL GEMs Provencibacterium massiliense Marseille P2780, a genome-scale metabolic model of Provencibacterium massiliense Marseille P2780. It holds 3 reactions.
The model file names no subsystems; reactions are grouped by the subsystem or pathway that their identifiers have in BiGG, VMH, KEGG or MetaCyc, so a group may be only a fragment of its pathway.

- D-Galactarate [extracellular space] + H+ [extracellular space] <-> D-Galactarate [cytosol] + H+ [cytosol]. D-galactarte transport via proton symport, reversible, no gene assigned.
- D-Glucarate [extracellular space] + H+ [extracellular space] <-> D-Glucarate [cytosol] + H+ [cytosol]. D-glucarate transport via proton symport, reversible, no gene assigned.
- 4-Aminobutanoate [cytosol] + L-Glutamate [extracellular space] <-> L-Glutamate [cytosol] + 4-Aminobutanoate [extracellular space]. 4-aminobutyrate/glutamate antiport, no gene assigned.